Clusters of the STRING functional association network
Organism: Fusarium kuroshium

SCF-dependent proteasomal ubiquitin-dependent protein catabolic process, and Cullin: CDV36_015760 (RING-box protein 1); CDV36_015177 (NEDD8-conjugating enzyme UBC12); CDV36_013414 (E3 ubiquitin ligase complex SCF subunit scon-3); CDV36_013534 (Uncharacterized protein); CDV36_013094 (Defective in cullin neddylation protein); CDV36_009657 (F-box domain-containing protein); CDV36_008777 (Uncharacterized protein); CDV36_008296 (F-box domain-containing protein); CDV36_008085 (CULLIN_2 domain-containing protein); CDV36_007994 (CULLIN_2 domain-containing protein); CDV36_007563 (Uncharacterized protein); CDV36_007042 (F-box domain-containing protein); CDV36_005632 (Uncharacterized protein); CDV36_005416 (Uncharacterized protein); CDV36_005363 (F-box domain-containing protein); CDV36_004932 (Uncharacterized protein); CDV36_003707 (Uncharacterized protein); CDV36_001398 (Uncharacterized protein); CDV36_000637 (TIP120 domain-containing protein)
SCF ubiquitin ligase complex, and Cullin family protein binding: CDV36_015760 (RING-box protein 1); CDV36_015177 (NEDD8-conjugating enzyme UBC12); CDV36_013414 (E3 ubiquitin ligase complex SCF subunit scon-3); CDV36_013094 (Defective in cullin neddylation protein); CDV36_009657 (F-box domain-containing protein); CDV36_008777 (Uncharacterized protein); CDV36_008085 (CULLIN_2 domain-containing protein); CDV36_007994 (CULLIN_2 domain-containing protein); CDV36_007563 (Uncharacterized protein); CDV36_005416 (Uncharacterized protein); CDV36_003707 (Uncharacterized protein); CDV36_001398 (Uncharacterized protein); CDV36_000637 (TIP120 domain-containing protein)
Nuclear SCF ubiquitin ligase complex, and Cullin family protein binding: CDV36_015760 (RING-box protein 1); CDV36_013414 (E3 ubiquitin ligase complex SCF subunit scon-3); CDV36_009657 (F-box domain-containing protein); CDV36_008777 (Uncharacterized protein); CDV36_007994 (CULLIN_2 domain-containing protein); CDV36_007563 (Uncharacterized protein); CDV36_003707 (Uncharacterized protein); CDV36_001398 (Uncharacterized protein)
COP9 signalosome, and Cul4-RING E3 ubiquitin ligase complex: CDV36_015259 (COP9 signalosome complex subunit 4); CDV36_014606 (Uncharacterized protein); CDV36_014292 (WD_REPEATS_REGION domain-containing protein); CDV36_013937 (PCI domain-containing protein); CDV36_013500 (PCI domain-containing protein); CDV36_012293 (MPN domain-containing protein); CDV36_011803 (Uncharacterized protein); CDV36_010462 (CULLIN_2 domain-containing protein); CDV36_007596 (MPN domain-containing protein); CDV36_007611 (DNA damage-binding protein cmr1); CDV36_006216 (Uncharacterized protein); CDV36_005994 (CPSF_A domain-containing protein); CDV36_005637 (COP9 signalosome complex subunit 2); CDV36_004068 (NACHT_N domain-containing protein); CDV36_000932 (Uncharacterized protein); CDV36_000440 (Uncharacterized protein)
COP9 signalosome, and Cul4-RING E3 ubiquitin ligase complex: CDV36_015259 (COP9 signalosome complex subunit 4); CDV36_014606 (Uncharacterized protein); CDV36_013937 (PCI domain-containing protein); CDV36_013500 (PCI domain-containing protein); CDV36_012293 (MPN domain-containing protein); CDV36_010462 (CULLIN_2 domain-containing protein); CDV36_007596 (MPN domain-containing protein); CDV36_007611 (DNA damage-binding protein cmr1); CDV36_005994 (CPSF_A domain-containing protein); CDV36_005637 (COP9 signalosome complex subunit 2); CDV36_000440 (Uncharacterized protein)
COP9 signalosome: CDV36_015259 (COP9 signalosome complex subunit 4); CDV36_014606 (Uncharacterized protein); CDV36_013500 (PCI domain-containing protein); CDV36_012293 (MPN domain-containing protein); CDV36_007596 (MPN domain-containing protein); CDV36_005637 (COP9 signalosome complex subunit 2)
Hedgehog ligand biogenesis, and ERAD pathway: CDV36_015956 (UAS domain-containing protein); CDV36_015726 (Uncharacterized protein); CDV36_015638 (Protein-9); CDV36_015747 (Uncharacterized protein); CDV36_015265 (F-box domain-containing protein); CDV36_015040 (Uncharacterized protein); CDV36_014792 (Cell division control protein 48); CDV36_014806 (Uncharacterized protein); CDV36_014496 (UBX domain-containing protein); CDV36_014400 (Uncharacterized protein); CDV36_013253 (RING-type domain-containing protein); CDV36_013023 (Uncharacterized protein); CDV36_013053 (Uncharacterized protein); CDV36_012385 (Derlin); CDV36_012314 (Protein PNG1); CDV36_011948 (Uncharacterized protein); CDV36_011658 (ANK_REP_REGION domain-containing protein); CDV36_011281 (RING-type domain-containing protein); EFM6 (Protein-lysine N-methyltransferase EFM6); CDV36_011060 (RING-type domain-containing protein); CDV36_010562 (UBX domain-containing protein); CDV36_010242 (Uncharacterized protein); CDV36_010465 (RING-type domain-containing protein); CDV36_009567 (TUG-UBL1 domain-containing protein); CDV36_009579 (Uncharacterized protein); CDV36_009380 (Uncharacterized protein); CDV36_009121 (Uncharacterized protein); CDV36_008757 (FK506-binding protein); CDV36_008474 (Uncharacterized protein); CDV36_008149 (AAA domain-containing protein); CDV36_008156 (AAA domain-containing protein); CDV36_007787 (AAA domain-containing protein); CDV36_007745 (Uncharacterized protein); CDV36_007881 (Uncharacterized protein); CDV36_007402 (AAA domain-containing protein); CDV36_007284 (Uncharacterized protein); CDV36_006752 (Uncharacterized protein); CDV36_006053 (AAA domain-containing protein); CDV36_005922 (Uncharacterized protein); CDV36_004941 (AAA domain-containing protein); CDV36_004364 (Derlin); CDV36_003615 (Uncharacterized protein); CDV36_003500 (AAA domain-containing protein); CDV36_003398 (Nuclear protein localization protein 4); CDV36_003140 (Uncharacterized protein); CDV36_003088 (TPR_REGION domain-containing protein); CDV36_003055 (OTU domain-containing protein); CDV36_002452 (CUE domain-containing protein); CDV36_002094 (AAA domain-containing protein); CDV36_001976 (AAA domain-containing protein); CDV36_001066 (Uncharacterized protein); CDV36_001377 (Uncharacterized protein)
Hedgehog ligand biogenesis, and ERAD pathway: CDV36_015956 (UAS domain-containing protein); CDV36_015638 (Protein-9); CDV36_015747 (Uncharacterized protein); CDV36_015040 (Uncharacterized protein); CDV36_014792 (Cell division control protein 48); CDV36_014496 (UBX domain-containing protein); CDV36_014400 (Uncharacterized protein); CDV36_013253 (RING-type domain-containing protein); CDV36_013023 (Uncharacterized protein); CDV36_013053 (Uncharacterized protein); CDV36_012385 (Derlin); CDV36_012314 (Protein PNG1); CDV36_011948 (Uncharacterized protein); CDV36_011281 (RING-type domain-containing protein); EFM6 (Protein-lysine N-methyltransferase EFM6); CDV36_010562 (UBX domain-containing protein); CDV36_010242 (Uncharacterized protein); CDV36_010465 (RING-type domain-containing protein); CDV36_009567 (TUG-UBL1 domain-containing protein); CDV36_009579 (Uncharacterized protein); CDV36_009380 (Uncharacterized protein); CDV36_009121 (Uncharacterized protein); CDV36_008757 (FK506-binding protein); CDV36_008474 (Uncharacterized protein); CDV36_008149 (AAA domain-containing protein); CDV36_008156 (AAA domain-containing protein); CDV36_007787 (AAA domain-containing protein); CDV36_007881 (Uncharacterized protein); CDV36_007402 (AAA domain-containing protein); CDV36_007284 (Uncharacterized protein); CDV36_006752 (Uncharacterized protein); CDV36_005922 (Uncharacterized protein); CDV36_004941 (AAA domain-containing protein); CDV36_004364 (Derlin); CDV36_003615 (Uncharacterized protein); CDV36_003500 (AAA domain-containing protein); CDV36_003398 (Nuclear protein localization protein 4); CDV36_003088 (TPR_REGION domain-containing protein); CDV36_003055 (OTU domain-containing protein); CDV36_002452 (CUE domain-containing protein); CDV36_002094 (AAA domain-containing protein); CDV36_001976 (AAA domain-containing protein); CDV36_001066 (Uncharacterized protein); CDV36_001377 (Uncharacterized protein)
Mixed, incl. Hedgehog ligand biogenesis, and UBX domain: CDV36_015956 (UAS domain-containing protein); CDV36_015638 (Protein-9); CDV36_015747 (Uncharacterized protein); CDV36_015040 (Uncharacterized protein); CDV36_014792 (Cell division control protein 48); CDV36_014496 (UBX domain-containing protein); CDV36_014400 (Uncharacterized protein); CDV36_013253 (RING-type domain-containing protein); CDV36_013023 (Uncharacterized protein); CDV36_013053 (Uncharacterized protein); CDV36_012385 (Derlin); CDV36_012314 (Protein PNG1); CDV36_011281 (RING-type domain-containing protein); CDV36_010562 (UBX domain-containing protein); CDV36_010242 (Uncharacterized protein); CDV36_010465 (RING-type domain-containing protein); CDV36_009567 (TUG-UBL1 domain-containing protein); CDV36_009579 (Uncharacterized protein); CDV36_009380 (Uncharacterized protein); CDV36_009121 (Uncharacterized protein); CDV36_008474 (Uncharacterized protein); CDV36_008149 (AAA domain-containing protein); CDV36_008156 (AAA domain-containing protein); CDV36_007881 (Uncharacterized protein); CDV36_007402 (AAA domain-containing protein); CDV36_007284 (Uncharacterized protein); CDV36_006752 (Uncharacterized protein); CDV36_005922 (Uncharacterized protein); CDV36_004364 (Derlin); CDV36_003615 (Uncharacterized protein); CDV36_003500 (AAA domain-containing protein); CDV36_003398 (Nuclear protein localization protein 4); CDV36_003088 (TPR_REGION domain-containing protein); CDV36_003055 (OTU domain-containing protein); CDV36_002452 (CUE domain-containing protein); CDV36_002094 (AAA domain-containing protein); CDV36_001976 (AAA domain-containing protein); CDV36_001066 (Uncharacterized protein)
Mixed, incl. UBX domain, and VCP-NPL4-UFD1 AAA ATPase complex: CDV36_015956 (UAS domain-containing protein); CDV36_015040 (Uncharacterized protein); CDV36_014792 (Cell division control protein 48); CDV36_014496 (UBX domain-containing protein); CDV36_014400 (Uncharacterized protein); CDV36_013023 (Uncharacterized protein); CDV36_013053 (Uncharacterized protein); CDV36_012314 (Protein PNG1); CDV36_010242 (Uncharacterized protein); CDV36_009567 (TUG-UBL1 domain-containing protein); CDV36_007881 (Uncharacterized protein); CDV36_007402 (AAA domain-containing protein); CDV36_003615 (Uncharacterized protein); CDV36_003398 (Nuclear protein localization protein 4); CDV36_003055 (OTU domain-containing protein); CDV36_001976 (AAA domain-containing protein); CDV36_001066 (Uncharacterized protein)
Mixed, incl. UBX domain, and VCP-NPL4-UFD1 AAA ATPase complex: CDV36_015956 (UAS domain-containing protein); CDV36_014792 (Cell division control protein 48); CDV36_014496 (UBX domain-containing protein); CDV36_014400 (Uncharacterized protein); CDV36_013023 (Uncharacterized protein); CDV36_013053 (Uncharacterized protein); CDV36_010242 (Uncharacterized protein); CDV36_009567 (TUG-UBL1 domain-containing protein); CDV36_003615 (Uncharacterized protein); CDV36_003398 (Nuclear protein localization protein 4); CDV36_003055 (OTU domain-containing protein); CDV36_001066 (Uncharacterized protein)
UBX domain, and DNA replication termination: CDV36_015956 (UAS domain-containing protein); CDV36_014496 (UBX domain-containing protein); CDV36_014400 (Uncharacterized protein); CDV36_013053 (Uncharacterized protein); CDV36_009567 (TUG-UBL1 domain-containing protein); CDV36_003398 (Nuclear protein localization protein 4); CDV36_001066 (Uncharacterized protein)
Hedgehog ligand biogenesis, and Derlin: CDV36_015638 (Protein-9); CDV36_015747 (Uncharacterized protein); CDV36_013253 (RING-type domain-containing protein); CDV36_012385 (Derlin); CDV36_011281 (RING-type domain-containing protein); CDV36_010465 (RING-type domain-containing protein); CDV36_009579 (Uncharacterized protein); CDV36_009380 (Uncharacterized protein); CDV36_009121 (Uncharacterized protein); CDV36_008474 (Uncharacterized protein); CDV36_008149 (AAA domain-containing protein); CDV36_007284 (Uncharacterized protein); CDV36_006752 (Uncharacterized protein); CDV36_005922 (Uncharacterized protein); CDV36_004364 (Derlin)
Derlin, and Hedgehog ligand biogenesis: CDV36_015638 (Protein-9); CDV36_013253 (RING-type domain-containing protein); CDV36_012385 (Derlin); CDV36_011281 (RING-type domain-containing protein); CDV36_010465 (RING-type domain-containing protein); CDV36_009380 (Uncharacterized protein); CDV36_009121 (Uncharacterized protein); CDV36_007284 (Uncharacterized protein); CDV36_005922 (Uncharacterized protein); CDV36_004364 (Derlin)
Derlin, and MRH domain: CDV36_015638 (Protein-9); CDV36_013253 (RING-type domain-containing protein); CDV36_012385 (Derlin); CDV36_009380 (Uncharacterized protein); CDV36_004364 (Derlin)
RQC complex, and Cdc48p-Npl4p-Vms1p AAA ATPase complex: CDV36_015726 (Uncharacterized protein); CDV36_011658 (ANK_REP_REGION domain-containing protein); CDV36_011060 (RING-type domain-containing protein); CDV36_007745 (Uncharacterized protein); CDV36_006053 (AAA domain-containing protein)
Mixed, incl. Anaphase-promoting complex, and alpha-L-arabinofuranosidase activity: CDV36_016557 (Uncharacterized protein); CDV36_016505 (Cyclin N-terminal domain-containing protein); CDV36_016490 (Uncharacterized protein); CDV36_016477 (Cyclin_C domain-containing protein); CDV36_016224 (Uncharacterized protein); CDV36_015891 (CULLIN_2 domain-containing protein); CDV36_015898 (TPR_REGION domain-containing protein); CDV36_015616 (TPR_REGION domain-containing protein); CDV36_015271 (Uncharacterized protein); CDV36_015170 (TPR_REGION domain-containing protein); CDV36_014757 (Uncharacterized protein); CDV36_014304 (Fork-head domain-containing protein); CDV36_013899 (Uncharacterized protein); CDV36_013934 (Ubiquitin-conjugating enzyme E2-20 kDa); CDV36_013790 (Uncharacterized protein); CDV36_013751 (Uncharacterized protein); CDV36_013715 (Cyclin-dependent kinases regulatory subunit); CDV36_013560 (Uncharacterized protein); CDV36_013932 (RING-type domain-containing protein); CDV36_013321 (Cyclin N-terminal domain-containing protein); CDV36_013174 (Uncharacterized protein); CDV36_012105 (HORMA domain-containing protein); CDV36_011615 (Uncharacterized protein); CDV36_011480 (WD_REPEATS_REGION domain-containing protein); CDV36_011211 (ANAPC5 domain-containing protein); CDV36_011055 (Uncharacterized protein); CDV36_010879 (Negative regulator of the PHO system); CDV36_011006 (Uncharacterized protein); CDV36_010884 (Uncharacterized protein); CDV36_009929 (Uncharacterized protein); CDV36_009759 (Uncharacterized protein); CDV36_009540 (Cyclin N-terminal domain-containing protein); CDV36_009551 (Uncharacterized protein); CDV36_009307 (Uncharacterized protein); CDV36_009306 (WD_REPEATS_REGION domain-containing protein); CDV36_009230 (Uncharacterized protein); CDV36_009111 (Uncharacterized protein); CDV36_008832 (AA_TRNA_LIGASE_II_ALA domain-containing protein); CDV36_008534 (Uncharacterized protein); CDV36_007814 (G2/mitotic-specific cyclin-B); CDV36_007525 (Uncharacterized protein); CDV36_007431 (Uncharacterized protein); CDV36_005573 (Uncharacterized protein); CDV36_005572 (DOC domain-containing protein); CDV36_004390 (Uncharacterized protein); CDV36_003760 (Serine protease); CDV36_003229 (WD_REPEATS_REGION domain-containing protein); CDV36_003418 (Ubiquitin carboxyl-terminal hydrolase); CDV36_002617 (Uncharacterized protein); CDV36_002616 (SesA domain-containing protein); CDV36_002785 (AA_TRNA_LIGASE_II_ALA domain-containing protein); CDV36_002426 (Uncharacterized protein); CDV36_002361 (Importin N-terminal domain-containing protein); CDV36_001549 (Uncharacterized protein); CDV36_000663 (Uncharacterized protein); CDV36_000493 (Uncharacterized protein); CDV36_000096 (Uncharacterized protein); CDV36_000085 (Cyclin-dependent kinase 1)
Mixed, incl. Anaphase-promoting complex, and Cyclin E associated events during G1/S transition: CDV36_016557 (Uncharacterized protein); CDV36_016505 (Cyclin N-terminal domain-containing protein); CDV36_016490 (Uncharacterized protein); CDV36_016477 (Cyclin_C domain-containing protein); CDV36_016224 (Uncharacterized protein); CDV36_015891 (CULLIN_2 domain-containing protein); CDV36_015898 (TPR_REGION domain-containing protein); CDV36_015616 (TPR_REGION domain-containing protein); CDV36_015170 (TPR_REGION domain-containing protein); CDV36_014757 (Uncharacterized protein); CDV36_014304 (Fork-head domain-containing protein); CDV36_013899 (Uncharacterized protein); CDV36_013934 (Ubiquitin-conjugating enzyme E2-20 kDa); CDV36_013790 (Uncharacterized protein); CDV36_013751 (Uncharacterized protein); CDV36_013715 (Cyclin-dependent kinases regulatory subunit); CDV36_013560 (Uncharacterized protein); CDV36_013932 (RING-type domain-containing protein); CDV36_013321 (Cyclin N-terminal domain-containing protein); CDV36_013174 (Uncharacterized protein); CDV36_012105 (HORMA domain-containing protein); CDV36_011211 (ANAPC5 domain-containing protein); CDV36_011055 (Uncharacterized protein); CDV36_010879 (Negative regulator of the PHO system); CDV36_011006 (Uncharacterized protein); CDV36_010884 (Uncharacterized protein); CDV36_009929 (Uncharacterized protein); CDV36_009759 (Uncharacterized protein); CDV36_009540 (Cyclin N-terminal domain-containing protein); CDV36_009551 (Uncharacterized protein); CDV36_009230 (Uncharacterized protein); CDV36_009111 (Uncharacterized protein); CDV36_008832 (AA_TRNA_LIGASE_II_ALA domain-containing protein); CDV36_008534 (Uncharacterized protein); CDV36_007814 (G2/mitotic-specific cyclin-B); CDV36_007525 (Uncharacterized protein); CDV36_007431 (Uncharacterized protein); CDV36_005573 (Uncharacterized protein); CDV36_005572 (DOC domain-containing protein); CDV36_004390 (Uncharacterized protein); CDV36_003760 (Serine protease); CDV36_003229 (WD_REPEATS_REGION domain-containing protein); CDV36_002617 (Uncharacterized protein); CDV36_002785 (AA_TRNA_LIGASE_II_ALA domain-containing protein); CDV36_002361 (Importin N-terminal domain-containing protein); CDV36_001549 (Uncharacterized protein); CDV36_000663 (Uncharacterized protein); CDV36_000493 (Uncharacterized protein); CDV36_000085 (Cyclin-dependent kinase 1)
Mixed, incl. Anaphase-promoting complex, and Cyclin E associated events during G1/S transition: CDV36_016557 (Uncharacterized protein); CDV36_016505 (Cyclin N-terminal domain-containing protein); CDV36_016490 (Uncharacterized protein); CDV36_016477 (Cyclin_C domain-containing protein); CDV36_016224 (Uncharacterized protein); CDV36_015891 (CULLIN_2 domain-containing protein); CDV36_015898 (TPR_REGION domain-containing protein); CDV36_015616 (TPR_REGION domain-containing protein); CDV36_015170 (TPR_REGION domain-containing protein); CDV36_014757 (Uncharacterized protein); CDV36_013899 (Uncharacterized protein); CDV36_013934 (Ubiquitin-conjugating enzyme E2-20 kDa); CDV36_013715 (Cyclin-dependent kinases regulatory subunit); CDV36_013560 (Uncharacterized protein); CDV36_013932 (RING-type domain-containing protein); CDV36_013321 (Cyclin N-terminal domain-containing protein); CDV36_013174 (Uncharacterized protein); CDV36_012105 (HORMA domain-containing protein); CDV36_011211 (ANAPC5 domain-containing protein); CDV36_011055 (Uncharacterized protein); CDV36_010879 (Negative regulator of the PHO system); CDV36_011006 (Uncharacterized protein); CDV36_009540 (Cyclin N-terminal domain-containing protein); CDV36_009551 (Uncharacterized protein); CDV36_009230 (Uncharacterized protein); CDV36_009111 (Uncharacterized protein); CDV36_008832 (AA_TRNA_LIGASE_II_ALA domain-containing protein); CDV36_008534 (Uncharacterized protein); CDV36_007525 (Uncharacterized protein); CDV36_005573 (Uncharacterized protein); CDV36_005572 (DOC domain-containing protein); CDV36_004390 (Uncharacterized protein); CDV36_003760 (Serine protease); CDV36_003229 (WD_REPEATS_REGION domain-containing protein); CDV36_002785 (AA_TRNA_LIGASE_II_ALA domain-containing protein); CDV36_000663 (Uncharacterized protein); CDV36_000493 (Uncharacterized protein); CDV36_000085 (Cyclin-dependent kinase 1)
Anaphase-promoting complex, and CDK-mediated phosphorylation and removal of Cdc6: CDV36_016505 (Cyclin N-terminal domain-containing protein); CDV36_016477 (Cyclin_C domain-containing protein); CDV36_015891 (CULLIN_2 domain-containing protein); CDV36_015898 (TPR_REGION domain-containing protein); CDV36_015616 (TPR_REGION domain-containing protein); CDV36_015170 (TPR_REGION domain-containing protein); CDV36_014757 (Uncharacterized protein); CDV36_013899 (Uncharacterized protein); CDV36_013934 (Ubiquitin-conjugating enzyme E2-20 kDa); CDV36_013715 (Cyclin-dependent kinases regulatory subunit); CDV36_013560 (Uncharacterized protein); CDV36_013932 (RING-type domain-containing protein); CDV36_013321 (Cyclin N-terminal domain-containing protein); CDV36_013174 (Uncharacterized protein); CDV36_012105 (HORMA domain-containing protein); CDV36_011211 (ANAPC5 domain-containing protein); CDV36_011055 (Uncharacterized protein); CDV36_010879 (Negative regulator of the PHO system); CDV36_011006 (Uncharacterized protein); CDV36_009540 (Cyclin N-terminal domain-containing protein); CDV36_009551 (Uncharacterized protein); CDV36_009230 (Uncharacterized protein); CDV36_009111 (Uncharacterized protein); CDV36_008832 (AA_TRNA_LIGASE_II_ALA domain-containing protein); CDV36_008534 (Uncharacterized protein); CDV36_005573 (Uncharacterized protein); CDV36_005572 (DOC domain-containing protein); CDV36_003760 (Serine protease); CDV36_003229 (WD_REPEATS_REGION domain-containing protein); CDV36_002785 (AA_TRNA_LIGASE_II_ALA domain-containing protein); CDV36_000663 (Uncharacterized protein); CDV36_000493 (Uncharacterized protein); CDV36_000085 (Cyclin-dependent kinase 1)
Anaphase-promoting complex, and Inactivation of APC/C via direct inhibition of the APC/C complex: CDV36_016477 (Cyclin_C domain-containing protein); CDV36_015891 (CULLIN_2 domain-containing protein); CDV36_015898 (TPR_REGION domain-containing protein); CDV36_015616 (TPR_REGION domain-containing protein); CDV36_015170 (TPR_REGION domain-containing protein); CDV36_013899 (Uncharacterized protein); CDV36_013934 (Ubiquitin-conjugating enzyme E2-20 kDa); CDV36_013560 (Uncharacterized protein); CDV36_013932 (RING-type domain-containing protein); CDV36_013321 (Cyclin N-terminal domain-containing protein); CDV36_013174 (Uncharacterized protein); CDV36_012105 (HORMA domain-containing protein); CDV36_011211 (ANAPC5 domain-containing protein); CDV36_011055 (Uncharacterized protein); CDV36_010879 (Negative regulator of the PHO system); CDV36_011006 (Uncharacterized protein); CDV36_009540 (Cyclin N-terminal domain-containing protein); CDV36_009551 (Uncharacterized protein); CDV36_009230 (Uncharacterized protein); CDV36_009111 (Uncharacterized protein); CDV36_008832 (AA_TRNA_LIGASE_II_ALA domain-containing protein); CDV36_005573 (Uncharacterized protein); CDV36_005572 (DOC domain-containing protein); CDV36_003760 (Serine protease); CDV36_003229 (WD_REPEATS_REGION domain-containing protein); CDV36_002785 (AA_TRNA_LIGASE_II_ALA domain-containing protein); CDV36_000663 (Uncharacterized protein); CDV36_000493 (Uncharacterized protein)
Anaphase-promoting complex, and Inactivation of APC/C via direct inhibition of the APC/C complex: CDV36_015891 (CULLIN_2 domain-containing protein); CDV36_015898 (TPR_REGION domain-containing protein); CDV36_015616 (TPR_REGION domain-containing protein); CDV36_015170 (TPR_REGION domain-containing protein); CDV36_013899 (Uncharacterized protein); CDV36_013934 (Ubiquitin-conjugating enzyme E2-20 kDa); CDV36_013560 (Uncharacterized protein); CDV36_013932 (RING-type domain-containing protein); CDV36_013321 (Cyclin N-terminal domain-containing protein); CDV36_013174 (Uncharacterized protein); CDV36_012105 (HORMA domain-containing protein); CDV36_011211 (ANAPC5 domain-containing protein); CDV36_011055 (Uncharacterized protein); CDV36_010879 (Negative regulator of the PHO system); CDV36_011006 (Uncharacterized protein); CDV36_009551 (Uncharacterized protein); CDV36_009230 (Uncharacterized protein); CDV36_009111 (Uncharacterized protein); CDV36_005573 (Uncharacterized protein); CDV36_005572 (DOC domain-containing protein); CDV36_003229 (WD_REPEATS_REGION domain-containing protein); CDV36_000493 (Uncharacterized protein)
